PpGpp biosynthesis in Acidihalobacter aeolianus

Class: Purine metabolism. Proteins placed by automatic annotation (unreviewed entries).

Sub-pathway: ppGpp from GDP
Step 1 of 1: guanosine-3',5'-bis(diphosphate) 3'-diphosphatase (EC 3.1.7.2). Genes: BJI67_15215 (A0A1D8KBA0)
  guanosine 3',5'-bis(diphosphate) + H2O = GDP + diphosphate + H(+) [RHEA:14253]
